Cellular respiration > tricarboxylic acid cycle > 2-oxoglutarate dehydrogenase complex > dihydrolipoamide dehydrogenase component E3
Olea europaea, MapMan bin assignment (PLAZA 5.0)

Identifier: 2.3.4.3
Parent bin: Cellular respiration > tricarboxylic acid cycle > 2-oxoglutarate dehydrogenase complex

Genes assigned to this bin (3):
- Oeu014218.2
- Oeu033618.1
- Oeu052153.1
